Organism: Eutrema salsugineum
Source: EsalsugineumCyc enzyme list, placed on PMN pathways by enzyme name (computationally predicted pathway/genome database)

Reaction steps:
1. sulfite + dioxygen + H2O => hydrogen peroxide + sulfate (EC 1.8.3.1)
   enzyme: sulfite oxidase, encoded by THHALV10022262M.G

Genes (1): THHALV10022262M.G

The pathway described above is: sulfite oxidation IV

Identifier: PWY-5326
Pathway class: Sulfite Oxidation
Evidence in the reference record: computational

Summary (from the reference record of this pathway):
General background: Sulfite is generated endogenously by the metabolism of sulfur-containing amino acids such as methionine and cysteine. In addition, sulfite is formed from sulfur dioxide, an environmental pollutant, and is provided exogenously, either as a constituent of certain fruits, or as a preservative in dried fruits, vegetables and wine [PMID 8586770] [PMID 16407262]. Sulfite in excess will cause damage to the organism, by breaking disulfide bridges (sulfitolysis), forming metabolic inhibitors such as hydroxysulfonates and interfere with the availability of essential cations required for nutrition. About the pathway: Sulfite oxidation is different in plants and animals. In vertebrates the role of sulfite oxidation lays in the detoxification of sulfite derived from the decomposition of sulfur-containing amino acids. Plants assimilate sulfur by reducing sulfate via sulfite to sulfide to form cysteine. One major point is the different location of sulfite oxidase (SO). The enzyme is found in vertebrates in the mitochondria whereas the plant SO has been localized to the peroxisome [PMID 15653809]. Sulfite oxidation constitutes a converse pathway to sulfate assimilation which has been found in chloroplasts. Therefore, peroxisomal sulfite detoxification solves the problem of having two counteracting pathways in the same cell compartment [PMID 16307306]. In contrast to its animal counterpart SO lacks the heme domain, hence being the only known Mo enzyme that possesses no other redox-active centers [PMID 11598126]. It has been demonstrated that the reaction catalyzed by sulfite oxidase involves the conversion of molecular oxygen into hydrogen peroxide [PMID 16407262]. While sulfite produced during the process of sulfate assimilation is fast converted into sulfide, SO has been discussed to serve as 'safety valve' to detoxify increased levels of sulfite [PMID 16307306] which would be harmful to plants. Under such conditions (high sulfite concentration) the catalase in the peroxisomes is inhibited and excess hydrogen peroxide adds sulfite oxidizing capacities in a non-enzymatically way, hence both enzymatic and non-enzymatic steps are involved in the sulfite oxidation in plants [PMID 16407262].
